A KEGG organism pathway
Organism: Ascochyta rabiei (Eukaryotes > Fungi > Ascomycetes > Dothideomycetes)
Genes are placed on KEGG's reference pathway by orthology. The organism may not use every step.

Reactions:
Dolichyl phosphate D-mannose + [Protein]-L-serine => (Man)1 (Ser/Thr)1. Dolichyl phosphate D-mannose + [Protein]-L-serine <=> Dolichyl phosphate + G13027 (R07620, EC 2.4.1.109). Catalysed by dolichyl-phosphate-mannose-protein mannosyltransferase: EKO05_0002249, EKO05_0004241, EKO05_0008765.

The pathway described above: Mannose type O-glycan biosynthesis - Ascochyta rabiei
KEGG pathway arab00515
Class: Metabolism > Glycan biosynthesis and metabolism
